Organism: Homo sapiens

Components:
- PEX7 (Peroxisomal targeting signal 2 receptor, UniProt O00628)
- ACAA1 (3-ketoacyl-CoA thiolase, peroxisomal, UniProt P09110)
- PEX13 (Peroxisomal membrane protein PEX13, UniProt Q92968)

hu.MAP: huMAP3_06481.1
Evidence: machine learning method evidence used in automatic assertion (ECO:0008004)

Complex: Predicted complex ACAA1-PEX13-PEX7
Complex Portal accession: CPX-24081